Clade-specific metabolism > Brassicaceae > glucosinolate biosynthesis > methylthioalkylmalate isomerase heterodimer
Carpinus fangiana, MapMan bin assignment (PLAZA 5.0)

Identifier: 30.1.1.3
Parent bin: Clade-specific metabolism > Brassicaceae > glucosinolate biosynthesis
Child terms with annotated genes: Clade-specific metabolism > Brassicaceae > glucosinolate biosynthesis > methylthioalkylmalate isomerase heterodimer > large subunit (2); Clade-specific metabolism > Brassicaceae > glucosinolate biosynthesis > methylthioalkylmalate isomerase heterodimer > small subunit (1)

Clade-specific metabolism > Brassicaceae > glucosinolate biosynthesis > methylthioalkylmalate isomerase heterodimer > large subunit (2):
- Cfa014790
- Cfa014789

Clade-specific metabolism > Brassicaceae > glucosinolate biosynthesis > methylthioalkylmalate isomerase heterodimer > small subunit (1):
- Cfa019694
